Organism: Macaca mulatta

Ligands in cell-cell communication lists:
1. CD200R1: listed by ConnectomeDB2025; inferred from the human pair; PMID 12960329

Receptor: CD200